MapMan bin: Protein modification > phosphorylation > CMGC protein kinase superfamily > protein kinase (CLK/LAMMER)
Species: Manihot esculenta
Database: MapMan bin assignment (MapMan store resource 540)
Identifier: 18.4.3.2
Parent bin: Protein modification > phosphorylation > CMGC protein kinase superfamily

Genes assigned to this bin (5):
LOC110631021 LOC110621171 LOC110603798 LOC110617253 LOC110628733
